# Secondary metabolism > terpenoids > methylerythritol phosphate (MEP) pathway > 1-deoxy-d-xylulose 5-phosphate import > D-xylulose kinase

Organism: Fragaria vesca
Source: MapMan bin assignment (PLAZA 5.0)

Genes assigned to this bin (2):
- FvH4_5g33550
- FvH4_5g33570

Identifier: 9.1.2.1.1
Parent bin: Secondary metabolism > terpenoids > methylerythritol phosphate (MEP) pathway > 1-deoxy-d-xylulose 5-phosphate import
